EMBL GEMs Deinococcus radiodurans R1: Cofactor and Prosthetic Group Biosynthesis
Organism: Deinococcus radiodurans R1
105 reactions and 88 genes.
The model file names no subsystems; reactions are grouped by the subsystem or pathway that their identifiers have in BiGG, VMH, KEGG or MetaCyc, so a group may be only a fragment of its pathway.

1. 5'-deoxyadenosine nuclosidase (5DOAN)
   5'-Deoxyadenosine + H2O → 5'-deoxyribose + Adenine  (cytosol)
   Genes: NP_295174.1

2. 4-aminobenzoate synthase (ADCL), EC 4.1.3.38
   4-amino-4-deoxychorismate → 4-Aminobenzoate + H+ + Pyruvate  (cytosol)
   Genes: NP_296272.1

3. Dihydropteroate synthase (DHPS2), EC 2.5.1.15
   4-Aminobenzoate + 6-hydroxymethyl-dihydropterin pyrophosphate → Dihydropteroate + Diphosphate  (cytosol)
   Genes: NP_293892.1

4. Dihydrofolate synthase (DHFS), EC 6.3.2.17
   ATP + Dihydropteroate + L-Glutamate → ADP + 7,8-Dihydrofolate + H+ + Phosphate  (cytosol)
   Genes: NP_296295.1

5. Dihydrofolate reductase (DHFR), EC 1.5.1.3
   7,8-Dihydrofolate + H+ + NADPH ⇌ NADP+ + 5,6,7,8-Tetrahydrofolate  (cytosol)
   Genes: NP_294517.1 or NP_296351.1

6. 1-deoxy-D-xylulose 5-phosphate synthase (DXPS), EC 2.2.1.7
   Glyceraldehyde 3-phosphate + H+ + Pyruvate → CO2 + 1-deoxy-D-xylulose 5-phosphate  (cytosol)
   Genes: NP_295198.1

7. 1-deoxy-D-xylulose reductoisomerase (DXPRIi), EC 1.1.1.267
   1-deoxy-D-xylulose 5-phosphate + H+ + NADPH → 2-C-methyl-D-erythritol 4-phosphate + NADP+  (cytosol)
   Genes: NP_295231.1

8. 2-C-methyl-D-erythritol 4-phosphate cytidylyltransferase (MEPCT), EC 2.7.7.60
   2-C-methyl-D-erythritol 4-phosphate + CTP + H+ → 4-(cytidine 5'-diphospho)-2-C-methyl-D-erythritol + Diphosphate  (cytosol)
   Genes: NP_296323.1

9. 4-(cytidine 5'-diphospho)-2-C-methyl-D-erythritol kinase (CDPMEK), EC 2.7.1.148
   4-(cytidine 5'-diphospho)-2-C-methyl-D-erythritol + ATP → 2-phospho-4-(cytidine 5'-diphospho)-2-C-methyl-D-erythritol + ADP + H+  (cytosol)
   Genes: NP_296324.1

10. 2-C-methyl-D-erythritol 2,4-cyclodiphosphate synthase (MECDPS), EC 4.6.1.12
   2-phospho-4-(cytidine 5'-diphospho)-2-C-methyl-D-erythritol → 2-C-methyl-D-erythritol 2,4-cyclodiphosphate + CMP  (cytosol)
   Genes: NP_293954.1

11. 2C-methyl-D-erythritol 2,4 cyclodiphosphate dehydratase (MECDPDH2)
   2-C-methyl-D-erythritol 2,4-cyclodiphosphate + NADH → 1-hydroxy-2-methyl-2-(E)-butenyl 4-diphosphate + H2O + NAD+  (cytosol)
   Genes: NP_294109.1

12. 1-hydroxy-2-methyl-2-(E)-butenyl 4-diphosphate reductase (dmpp) (DMPPS), EC 1.17.1.2
   H+ + 1-hydroxy-2-methyl-2-(E)-butenyl 4-diphosphate + NADH → Dimethylallyl diphosphate + H2O + NAD+  (cytosol)
   Genes: NP_295706.1 or NP_295887.1

13. Dimethylallyltranstransferase (DMATT), EC 2.5.1.1
   Dimethylallyl diphosphate + Isopentenyl diphosphate → Geranyl diphosphate + Diphosphate  (cytosol)
   Genes: NP_295118.1

14. Geranyltranstransferase (GRTT), EC 2.5.1.10
   Geranyl diphosphate + Isopentenyl diphosphate → Farnesyl diphosphate + Diphosphate  (cytosol)
   Genes: NP_294586.1 or NP_295118.1 or NP_296167.1

15. Heme O synthase (HEMEOS), EC 2.5.1.-
   Farnesyl diphosphate + H2O + Protoheme → Heme O + Diphosphate  (cytosol)
   Genes: NP_296337.1

16. Octaprenyl pyrophosphate synthase (OCTDPS), EC 2.5.1.90
   Farnesyl diphosphate + 5 Isopentenyl diphosphate → All-trans-Octaprenyl diphosphate + 5 Diphosphate  (cytosol)
   Genes: NP_294656.1

17. 1,4-dihydroxy-2-naphthoate octaprenyltransferase (DHNAOT4), EC 2.5.1.74
   1,4-Dihydroxy-2-naphthoate + H+ + All-trans-Octaprenyl diphosphate → 2-Demethylmenaquinol 8 + CO2 + Diphosphate  (cytosol)

18. S-adenosylmethione:2-demthylmenaquinole methyltransferase (menaquinone 8) (AMMQLT8), EC 2.1.1.163
   2-Demethylmenaquinol 8 + S-Adenosyl-L-methionine → S-Adenosyl-L-homocysteine + H+ + Menaquinol 8  (cytosol)
   Genes: NP_294079.1 or NP_296126.1

19. Isopentenyl-diphosphate D-isomerase (IPDDI), EC 5.3.3.2
   Isopentenyl diphosphate ⇌ Dimethylallyl diphosphate  (cytosol)
   Genes: NP_293805.1 or NP_294811.1

20. 1-hydroxy-2-methyl-2-(E)-butenyl 4-diphosphate reductase (ipdp) (IPDPS), EC 1.17.1.2
   H+ + 1-hydroxy-2-methyl-2-(E)-butenyl 4-diphosphate + NADH → H2O + Isopentenyl diphosphate + NAD+  (cytosol)
   Genes: NP_295706.1 or NP_295887.1

21. Pyridoxine 5'-phosphate synthase (PDX5PS)
   1-deoxy-D-xylulose 5-phosphate + NAD+ + O-Phospho-4-hydroxy-L-threonine → CO2 + H+ + 2 H2O + NADH + Pyridoxine 5'-phosphate + Phosphate  (cytosol)

22. Pyridoxine 5'-phosphate oxidase (PDX5POi), EC 1.4.3.5
   O2 + Pyridoxine 5'-phosphate → Hydrogen peroxide + Pyridoxal 5'-phosphate  (cytosol)
   Genes: NP_294218.1

23. D-alanine transaminase (ALATA_D2)
   D-Alanine + Pyridoxal 5'-phosphate → Pyridoxamine 5'-phosphate + Pyruvate  (cytosol)
   Genes: NP_293764.1

24. Hypothetical enyme (HYPOE), EC 3.1.3.74
   H2O + Pyridoxamine 5'-phosphate → Phosphate + Pyridoxamine  (cytosol)

25. Pyridoxamine kinase (PYDAMK), EC 2.7.1.35
   ATP + Pyridoxamine → ADP + H+ + Pyridoxamine 5'-phosphate  (cytosol)
   Genes: NP_285508.1

26. Pyridoxamine 5'-phosphate oxidase (PYAM5PO), EC 1.4.3.5
   H2O + O2 + Pyridoxamine 5'-phosphate → Hydrogen peroxide + Ammonium + Pyridoxal 5'-phosphate  (cytosol)
   Genes: NP_294218.1

27. Alanine transaminase (ALATA_L2)
   L-Alanine + Pyridoxal 5'-phosphate → Pyridoxamine 5'-phosphate + Pyruvate  (cytosol)
   Genes: NP_293764.1

28. Pyridoxal 5-phosphate phosphatase (PYDXPP), EC 3.1.3.74
   H2O + Pyridoxal 5'-phosphate → Phosphate + Pyridoxal  (cytosol)
   Genes: NP_285508.1 or NP_293964.1 or NP_295053.1

29. Pyridoxal kinase (PYDXK), EC 2.7.1.35
   ATP + Pyridoxal → ADP + H+ + Pyridoxal 5'-phosphate  (cytosol)
   Genes: NP_285508.1

30. Pyridoxine 5-phosphate phosphatase (PDXPP), EC 3.1.3.74
   H2O + Pyridoxine 5'-phosphate → Phosphate + Pyridoxine  (cytosol)
   Genes: NP_285508.1 or NP_295053.1

31. Pyridoxine kinase (PYDXNK), EC 2.7.1.35
   ATP + Pyridoxine → ADP + H+ + Pyridoxine 5'-phosphate  (cytosol)
   Genes: NP_285508.1

32. Thiazole phosphate synthesis (THZPSN)
   ATP + L-Cysteine + 1-deoxy-D-xylulose 5-phosphate + L-Tyrosine → 4-Methyl-5-(2-phosphoethyl)-thiazole + L-Alanine + AMP + CO2 + H+ + H2O + Diphosphate + 4-Hydroxy-benzyl alcohol  (cytosol)
   Genes: NP_285496.1

33. Thiamine-phosphate diphosphorylase (TMPPP), EC 2.5.1.3
   2-Methyl-4-amino-5-hydroxymethylpyrimidine diphosphate + 4-Methyl-5-(2-phosphoethyl)-thiazole + H+ → Diphosphate + Thiamin monophosphate  (cytosol)
   Genes: NP_285495.1 or NP_285498.1

34. Thiamine-phosphate kinase (TMPK), EC 2.7.4.16
   ATP + Thiamin monophosphate → ADP + Thiamine diphosphate  (cytosol)

35. S-adenosylmethione:2-demethylmenaquinone methyltransferase (AMMQT8_2)
   2-Demethylmenaquinone 8 + S-Adenosyl-L-methionine → S-Adenosyl-L-homocysteine + H+ + Menaquinone 8  (cytosol)
   Genes: NP_294079.1 or NP_294583.1

36. 4-amino-2-methyl-5-phosphomethylpyrimidine synthetase (AMPMS)
   5-amino-1-(5-phospho-D-ribosyl)imidazole + H2O → 4-Amino-2-methyl-5-phosphomethylpyrimidine + 2 Formate + 4 H+  (cytosol)
   Genes: NP_285499.1

37. Phosphomethylpyrimidine kinase (PMPK), EC 2.7.4.7
   4-Amino-2-methyl-5-phosphomethylpyrimidine + ATP → 2-Methyl-4-amino-5-hydroxymethylpyrimidine diphosphate + ADP  (cytosol)
   Genes: NP_285495.1

38. 4-amino-2-methyl-5-phosphomethylpyrimidine synthetase (AMPMS2)
   5-amino-1-(5-phospho-D-ribosyl)imidazole + H2O + NAD+ → 4-Amino-2-methyl-5-phosphomethylpyrimidine + 2 Formate + 3 H+ + NADH  (cytosol)
   Genes: NP_285499.1

39. Aspartate 1-decarboxylase (ASP1DC), EC 4.1.1.15
   L-Aspartate + H+ → Beta-Alanine + CO2  (cytosol)
   Genes: NP_294441.1

40. Pantothenate synthase (PANTS), EC 6.3.2.1
   Beta-Alanine + ATP + (R)-Pantoate → AMP + H+ + (R)-Pantothenate + Diphosphate  (cytosol)
   Genes: NP_294888.1

41. Pantothenate kinase (PNTK), EC 2.7.1.33
   ATP + (R)-Pantothenate → D-4'-Phosphopantothenate + ADP + H+  (cytosol)
   Genes: NP_293883.1 or NP_294184.1

42. Phosphopantothenate-cysteine ligase (PPNCL2), EC 6.3.2.5
   D-4'-Phosphopantothenate + CTP + L-Cysteine → N-((R)-4-Phosphopantothenoyl)-L-cysteine + CMP + H+ + Diphosphate  (cytosol)
   Genes: NP_294302.1

43. Phosphopantothenoylcysteine decarboxylase (PPCDC), EC 4.1.1.36
   N-((R)-4-Phosphopantothenoyl)-L-cysteine + H+ → CO2 + Pantetheine 4'-phosphate  (cytosol)
   Genes: NP_294302.1

44. Pantetheine-phosphate adenylyltransferase (PTPATi), EC 2.7.7.3
   ATP + H+ + Pantetheine 4'-phosphate → Dephospho-CoA + Diphosphate  (cytosol)
   Genes: NP_294365.1

45. Dephospho-CoA kinase (DPCOAK), EC 2.7.1.24
   ATP + Dephospho-CoA → ADP + CoA + H+  (cytosol)
   Genes: NP_295615.1

46. Cobinamide adenyltransferase (CBIAT), EC 2.5.1.17
   ATP + Cobinamide + H+ ⇌ Adenosyl cobinamide + Inorganic triphosphate  (cytosol)
   Genes: NP_051551.1

47. Cob(I)alamin adenosyltransferase (CBLAT), EC 2.5.1.17
   ATP + Cob(I)alamin + H+ ⇌ Adenosylcobalamin + Inorganic triphosphate  (cytosol)
   Genes: NP_051551.1

48. Cobinamide adenyltransferase (CBIAT_DELETE)
   ATP + Cobinamide + H2O → Adenosyl cobinamide + Phosphate + Diphosphate  (cytosol)
   Genes: NP_051551.1

49. Cob(I)alamin adenosyltransferase (CBLAT_DELETE), EC 2.5.1.17
   ATP + Cob(I)alamin + H2O → Adenosylcobalamin + Phosphate + Diphosphate  (cytosol)
   Genes: NP_051551.1

50. Cyclic pyranopterin monophosphate synthase (CPMPS), EC 4.1.99.18
   GTP + H2O → Cyclic pyranopterin monophosphate + Diphosphate  (cytosol)
   Genes: NP_293989.1 and NP_296291.1

51. Molybdopterin synthase (MPTS)
   Cyclic pyranopterin monophosphate + Cu2+ + 2 MoaD Protein with thiocarboxylate → 5 H+ + 2 MoaD Protein with carboxylate + Molybdopterin  (cytosol)

52. Molybdopterin synthase sulfurylase (MPTSS)
   ATP + H+ + MoaD Protein with carboxylate → MoaD Protein with bound AMP + Diphosphate  (cytosol)
   Genes: NP_295990.1

53. MoaD sulfuration (nadh, assumed) (MOADSUx)
   IscS with bound sulfur + MoaD Protein with bound AMP + NADH → AMP + IscS sulfur acceptor protein + MoaD Protein with thiocarboxylate + NAD+  (cytosol)

54. ISC Cysteine desulfuration (ICYSDS)
   L-Cysteine + IscS sulfur acceptor protein → L-Alanine + IscS with bound sulfur  (cytosol)
   Genes: NP_293939.1

55. Molybdopterin adenylyltransferase (MPTAT), EC 2.7.7.75
   ATP + H+ + Molybdopterin → Adenylated molybdopterin + Diphosphate  (cytosol)
   Genes: NP_295016.1

56. Bis-molybdenum cofactor synthase (BMOCOS)
   Molybdenum cofactor + Adenylated molybdopterin → AMP + Bis-molybdenum cofactor + Cu2+  (cytosol)
   Genes: NP_293802.1

57. Bis-molybdopterin guanine dinucleotide synthase (single GDP) (BMOGDS1)
   Bis-molybdenum cofactor + GTP + H+ → Bis-molybdopterin mono-guanine dinucleotide + Diphosphate  (cytosol)
   Genes: NP_285328.1

58. Bis-molybdopterin guanine dinucleotide synthase (BMOGDS2)
   Bis-molybdopterin mono-guanine dinucleotide + GTP + H+ → Bis-molybdopterin guanine dinucleotide + Diphosphate  (cytosol)
   Genes: NP_285328.1

59. Molybdenum cofactor synthase (MOCOS)
   2 H+ + Molybdate + Adenylated molybdopterin → AMP + Cu2+ + H2O + Molybdenum cofactor  (cytosol)
   Genes: NP_293802.1

60. 3,4-Dihydroxy-2-butanone-4-phosphate synthase (DB4PS), EC 4.1.99.12
   D-Ribulose 5-phosphate → 3,4-dihydroxy-2-butanone 4-phosphate + Formate + H+  (cytosol)
   Genes: NP_293879.1

61. Riboflavin synthase (RBFSa), EC 2.5.1.78
   4-(1-D-Ribitylamino)-5-aminouracil + 3,4-dihydroxy-2-butanone 4-phosphate → 6,7-Dimethyl-8-(1-D-ribityl)lumazine + 2 H2O + Phosphate  (cytosol)
   Genes: NP_293880.1

62. Riboflavin synthase (RBFSb), EC 2.5.1.9
   2 6,7-Dimethyl-8-(1-D-ribityl)lumazine → 4-(1-D-Ribitylamino)-5-aminouracil + Riboflavin  (cytosol)
   Genes: NP_293878.1 or NP_293880.1

63. Riboflavin kinase (RBFK), EC 2.7.1.26
   ATP + Riboflavin → ADP + FMN + H+  (cytosol)
   Genes: NP_294732.1 or NP_295345.1

64. FMN adenylyltransferase (FMNAT), EC 2.7.7.2
   ATP + FMN + H+ → FAD + Diphosphate  (cytosol)
   Genes: NP_294732.1

65. FMN reductase (FMNRx), EC 1.5.1.42
   FMN + H+ + NADH → Reduced FMN + NAD+  (cytosol)
   Genes: NP_294347.1 or NP_296054.1

66. FMN reductase (FMNRx2), EC 1.5.1.39
   FMN + H+ + NADPH → Reduced FMN + NADP+  (cytosol)
   Genes: NP_294347.1

67. Erythrose 4-phosphate dehydrogenase (E4PD), EC 1.2.1.72
   D-Erythrose 4-phosphate + H2O + NAD+ ⇌ 4-Phospho-D-erythronate + 2 H+ + NADH  (cytosol)
   Genes: NP_295066.1

68. Erythronate 4-phosphate (4per) dehydrogenase (PERD), EC 1.1.1.290
   4-Phospho-D-erythronate + NAD+ ⇌ H+ + NADH + 2-Oxo-3-hydroxy-4-phosphobutanoate  (cytosol)
   Genes: NP_295015.1

69. O-Phospho-4-hydroxy-L-threonine:2-oxoglutarate aminotransferase (OHPBAT), EC 2.6.1.52
   L-Glutamate + 2-Oxo-3-hydroxy-4-phosphobutanoate ⇌ 2-Oxoglutarate + O-Phospho-4-hydroxy-L-threonine  (cytosol)

70. GDP diphosphokinase (GDPDPK), EC 2.7.6.5
   ATP + GDP → AMP + H+ + Guanosine 3',5'-bis(diphosphate)  (cytosol)
   Genes: NP_295561.1

71. Guanosine-3',5'-bis(diphosphate) 3'-diphosphatase (PPGPPDP), EC 3.1.7.2
   H2O + Guanosine 3',5'-bis(diphosphate) → GDP + Diphosphate  (cytosol)
   Genes: NP_294907.1

72. Glutathione oxidoreductase (GTHOr), EC 1.8.1.7
   Oxidized glutathione + H+ + NADPH ⇌ 2 Reduced glutathione + NADP+  (cytosol)

73. GTP cyclohydrolase I (GTPCI), EC 3.5.4.16
   GTP + H2O → 2-Amino-4-hydroxy-6-(erythro-1,2,3-trihydroxypropyl)dihydropteridine triphosphate + Formate + H+  (cytosol)
   Genes: NP_293762.1

74. Dihydroneopterin triphosphate pyrophosphatase (DNTPPA), EC 3.6.1.67
   2-Amino-4-hydroxy-6-(erythro-1,2,3-trihydroxypropyl)dihydropteridine triphosphate + H2O → Dihydroneopterin monophosphate + H+ + Diphosphate  (cytosol)
   Genes: NP_293984.1 or NP_294699.1 or NP_294749.1 or NP_295013.1 or NP_295926.1

75. Dihydroneopterin monophosphate dephosphorylase (DNMPPA), EC 3.6.1.-
   Dihydroneopterin monophosphate + H2O → Dihydroneopterin + Phosphate  (cytosol)
   Genes: NP_294273.1 or NP_295013.1

76. Dihydroneopterin aldolase reversible (DHNPA2r), EC 4.1.2.25
   Dihydroneopterin ⇌ 6-hydroxymethyl dihydropterin + Glycolaldehyde  (cytosol)
   Genes: NP_295060.2

77. 6-hydroxymethyl-dihydropterin pyrophosphokinase (HPPK2), EC 2.7.6.3
   6-hydroxymethyl dihydropterin + ATP → 6-hydroxymethyl-dihydropterin pyrophosphate + AMP + H+  (cytosol)
   Genes: NP_293894.1

78. GTP cyclohydrolase II (25drapp) (GTPCII2), EC 3.5.4.25
   GTP + 3 H2O → 2,5-Diamino-6-(ribosylamino)-4-(3H)-pyrimidinone 5'-phosphate + Formate + 2 H+ + Diphosphate  (cytosol)
   Genes: NP_293879.1

79. Diaminohydroxyphosphoribosylaminopryrimidine deaminase (25drapp) (DHPPDA2), EC 3.5.4.26
   2,5-Diamino-6-(ribosylamino)-4-(3H)-pyrimidinone 5'-phosphate + H+ + H2O → 5-Amino-6-(5'-phosphoribosylamino)uracil + Ammonium  (cytosol)
   Genes: NP_293877.1

80. 5-amino-6-(5-phosphoribosylamino)uracil reductase (APRAUR), EC 1.1.1.193
   5-Amino-6-(5'-phosphoribosylamino)uracil + H+ + NADPH → 5-Amino-6-(5'-phosphoribitylamino)uracil + NADP+  (cytosol)
   Genes: NP_293877.1

81. Pyrimidine phosphatase (PMDPHT), EC 3.1.3.-
   5-Amino-6-(5'-phosphoribitylamino)uracil + H2O → 4-(1-D-Ribitylamino)-5-aminouracil + Phosphate  (cytosol)

82. GTP diphosphokinase (GTPDPK), EC 2.7.6.5
   ATP + GTP → AMP + Guanosine 3'-diphosphate 5'-triphosphate + H+  (cytosol)
   Genes: NP_295354.1 or NP_295561.1

83. Guanosine 3'-diphosphate 5'-triphosphate 3'-diphosphatase (GDPTPDP), EC 3.1.7.2
   Guanosine 3'-diphosphate 5'-triphosphate + H2O → GTP + Diphosphate  (cytosol)
   Genes: NP_294907.1

84. Hydroxymethylpyrimidine kinase (ATP) (HMPK1), EC 2.7.1.49
   4-Amino-5-hydroxymethyl-2-methylpyrimidine + ATP → 4-Amino-2-methyl-5-phosphomethylpyrimidine + ADP + H+  (cytosol)
   Genes: NP_285495.1 or NP_285508.1

85. Isochorismate synthase (ICHORS), EC 5.4.4.2
   Chorismate ⇌ Isochorismate  (cytosol)

86. 3-methyl-2-oxobutanoate hydroxymethyltransferase (MOHMT), EC 2.1.2.11
   3-Methyl-2-oxobutanoate + H2O + 5,10-Methylenetetrahydrofolate → 2-Dehydropantoate + 5,6,7,8-Tetrahydrofolate  (cytosol)
   Genes: NP_296334.1

87. 2-dehydropantoate 2-reductase (DPR), EC 1.1.1.169
   2-Dehydropantoate + H+ + NADPH → NADP+ + (R)-Pantoate  (cytosol)
   Genes: NP_295242.1

88. NAD diphosphatase (NADDP), EC 3.6.1.9
   H2O + NAD+ → AMP + 2 H+ + NMN  (cytosol)
   Genes: NP_294892.1 or NP_295792.1

89. Nicotinamide-nucleotide adenylyltransferase (NMNAT), EC 2.7.7.18
   ATP + H+ + NMN → NAD+ + Diphosphate  (cytosol)
   Genes: NP_296148.1

90. NAD nucleosidase (NADN), EC 3.5.1.-
   H2O + NAD+ → ADPribose + H+ + Nicotinamide  (cytosol)

91. NAD synthase (nh3) (NADS1), EC 6.3.1.5
   ATP + Deamino-NAD+ + Ammonium → AMP + H+ + NAD+ + Diphosphate  (cytosol)
   Genes: NP_285524.1

92. Nicotinic acid mononucleotide pyrophosphorylase (NAMNPP), EC 6.3.4.21
   ATP + H2O + Nicotinate + 5-Phospho-alpha-D-ribose 1-diphosphate → ADP + Nicotinate D-ribonucleotide + Phosphate + Diphosphate  (cytosol)
   Genes: NP_285595.1

93. Protoporphyrinogen oxidase (aerobic) (PPPGO), EC 1.3.3.4
   1.5 O2 + Protoporphyrinogen IX → 3 H2O + Protoporphyrin  (cytosol)
   Genes: NP_294854.1

94. Ferrochelatase (FCLT), EC 4.99.1.1
   Fe2+ + Protoporphyrin → 2 H+ + Protoheme  (cytosol)

95. Ribosylnicotinamide kinase (RNMK), EC 2.7.1.22
   ATP + N Ribosylnicotinamide C11H15N2O5 → ADP + H+ + NMN  (cytosol)
   Genes: NP_295208.1

96. O-succinylbenzoate-CoA synthase (SUCBZS), EC 4.2.1.113
   2-Succinyl-6-hydroxy-2,4-cyclohexadiene-1-carboxylate → H2O + O-Succinylbenzoate  (cytosol)
   Genes: NP_293770.1

97. O-succinylbenzoate-CoA ligase (SUCBZL), EC 6.2.1.26
   ATP + CoA + O-Succinylbenzoate → AMP + Diphosphate + O-Succinylbenzoyl-CoA  (cytosol)

98. Naphthoate synthase (NPHS), EC 4.1.3.36
   O-Succinylbenzoyl-CoA → CoA + 1,4-Dihydroxy-2-naphthoate  (cytosol)

99. Glutamate-1-semialdehyde aminotransferase (G1SAT), EC 5.4.3.8
   L-Glutamate 1-semialdehyde ⇌ 5-Amino-4-oxopentanoate  (cytosol)
   Genes: NP_294278.1

100. Porphobilinogen synthase (PPBNGS), EC 4.2.1.24
   2 5-Amino-4-oxopentanoate → H+ + 2 H2O + Porphobilinogen  (cytosol)
   Genes: NP_295883.1

101. Hydroxymethylbilane synthase (HMBS), EC 4.3.1.8
   H2O + 4 Porphobilinogen → Hydroxymethylbilane + 4 Ammonium  (cytosol)
   Genes: NP_296073.1

102. Uroporphyrinogen-III synthase (UPP3S), EC 4.2.1.75
   Hydroxymethylbilane → H2O + Uroporphyrinogen III  (cytosol)
   Genes: NP_285335.1

103. Uroporphyrinogen decarboxylase (uroporphyrinogen III) (UPPDC1), EC 4.1.1.37
   4 H+ + Uroporphyrinogen III → 4 CO2 + Coproporphyrinogen III  (cytosol)
   Genes: NP_294857.1

104. Glutamyl-tRNA reductase (GLUTRR), EC 1.2.1.70
   L-Glutamyl-tRNA(Glu) + H+ + NADPH → L-Glutamate 1-semialdehyde + NADP+ + TRNA (Glu)  (cytosol)
   Genes: NP_296267.1

105. Glutamyl-tRNA synthetase (GLUTRS), EC 6.1.1.24
   ATP + L-Glutamate + TRNA (Glu) → AMP + L-Glutamyl-tRNA(Glu) + Diphosphate  (cytosol)
   Genes: NP_294208.1 or NP_295410.1

Genes: NP_295174.1, NP_296272.1, NP_293764.1, NP_294079.1, NP_296126.1, NP_294583.1, NP_285499.1, NP_293877.1, NP_294441.1, NP_293802.1, NP_285328.1, NP_051551.1, NP_296324.1, NP_293989.1, NP_296291.1, NP_293879.1, NP_294517.1, NP_296351.1, NP_296295.1, NP_295060.2, NP_293892.1, NP_295118.1, NP_295706.1, NP_295887.1, NP_294273.1, NP_295013.1, NP_293984.1, NP_294699.1, NP_294749.1, NP_295926.1, NP_295615.1, NP_295242.1, NP_295231.1, NP_295198.1, NP_295066.1, NP_294732.1, NP_294347.1, NP_296054.1, NP_294278.1, NP_295561.1, NP_294907.1, NP_296267.1, NP_294208.1, NP_295410.1, NP_294586.1, NP_296167.1, NP_293762.1, NP_295354.1, NP_296337.1, NP_296073.1, NP_285495.1, NP_285508.1, NP_293894.1, NP_293939.1, NP_293805.1, NP_294811.1, NP_294109.1, NP_293954.1, NP_296323.1, NP_296334.1, NP_295016.1, NP_295990.1, NP_294892.1, NP_295792.1, NP_285524.1, NP_285595.1, NP_296148.1, NP_294656.1, NP_294888.1, NP_294218.1, NP_295053.1, NP_295015.1, NP_293883.1, NP_294184.1, NP_295883.1, NP_294302.1, NP_294854.1, NP_294365.1, NP_293964.1, NP_295345.1, NP_293880.1, NP_293878.1, NP_295208.1, NP_293770.1, NP_285496.1, NP_285498.1, NP_285335.1, NP_294857.1